One subsystem of EMBL GEMs Rouxiella chamberiensis 130333, a genome-scale metabolic model of Rouxiella chamberiensis 130333: 3 reactions and 4 genes.
The model file names no subsystems; reactions are grouped by the subsystem or pathway that their identifiers have in BiGG, VMH, KEGG or MetaCyc, so a group may be only a fragment of its pathway.

1. Dehydrogluconokinase, EC 2.7.1.13
   ATP + 2 H+ + 2-Dehydro-D-gluconate → ADP + 6-Phospho-2-dehydro-D-gluconate  (cytosol)
   Genes: WP_045046898.1

2. Phosphogluconate 2 dehydrogenase, EC 1.1.1.43
   NADPH + 6-Phospho-2-dehydro-D-gluconate ⇌ 6-Phospho-D-gluconate + 2 H+ + NADP+  (cytosol)
   Genes: WP_045046900.1

3. GADktpp, EC 1.1.99.3
   FAD [cytosol] + D-Gluconate [periplasm] ⇌ FADH2 [cytosol] + 2-Dehydro-D-gluconate [periplasm]
   Genes: WP_045049545.1 and WP_045049546.1

Genes: WP_045046898.1, WP_045049545.1, WP_045049546.1, WP_045046900.1

Subsystem: Glycolysis